Organism: Geotalea uraniireducens Rf4, genome GCF_000016745.1 (Thermodesulfobacteriota); 4 of 11 orthologous groups of one pathway present.

- SsnA, Cytosine deaminase (COG0402; EC 3.5.4.1): GURA_RS10555 (WP_011938973.1, 415 aa)
  cytosine + H2O + H(+) = uracil + NH4(+)
- PyrR, Uracil phosphoribosyltransferase (COG2065; EC 2.4.2.9): GURA_RS09400 (WP_085949361.1, 193 aa)
  UMP + diphosphate = 5-phospho-alpha-D-ribose 1-diphosphate + uracil
- NrdA, Ribonucleotide reductase alpha subunit (COG0209; EC 1.17.4.1): GURA_RS00930 (WP_011937130.1, 565 aa), GURA_RS11485 (WP_011939138.1, 742 aa)
  a 2'-deoxyribonucleoside 5'-diphosphate + [thioredoxin]-disulfide + H2O = a ribonucleoside 5'-diphosphate + [thioredoxin]-dithiol
- Udp, Uridine phosphorylase (COG2820; EC 2.4.2.3): GURA_RS02740 (WP_011937475.1, 330 aa)
  uridine + phosphate = alpha-D-ribose 1-phosphate + uracil
Not found in this genome: Cdd (COG0295), Upp (COG0035), Udk (COG0572), DeoA (COG0213), NrdB (COG0208), Tdk (COG1435), URH1 (COG1957)

Pathway or system: Pyrimidine salvage.
